Pathway: Citrate cycle (TCA cycle) - Yamadazyma tenuis
KEGG pathway cten00020
Organism: Yamadazyma tenuis (Eukaryotes > Fungi > Ascomycetes > Pichiomycetes)
The steps and any description are KEGG's general ones. This genome's genes are matched to them by orthology.
Class: Metabolism > Carbohydrate metabolism

The citrate cycle (TCA cycle, Krebs cycle) is an important aerobic pathway for the final steps of the oxidation of carbohydrates and fatty acids. The cycle starts with acetyl-CoA, the activated form of acetate, derived from glycolysis and pyruvate oxidation for carbohydrates and from beta oxidation of fatty acids. The two-carbon acetyl group in acetyl-CoA is transferred to the four-carbon compound of oxaloacetate to form the six-carbon compound of citrate. In a series of reactions two carbons in citrate are oxidized to CO2 and the reaction pathway supplies NADH for use in the oxidative phosphorylation and other metabolic processes. The pathway also supplies important precursor metabolites including 2-oxoglutarate. At the end of the cycle the remaining four-carbon part is transformed back to oxaloacetate. According to the genome sequence data, many organisms seem to lack genes for the full cycle, but contain genes for specific segments.

Citrate cycle (TCA cycle, Krebs cycle) (module M00009, complete in this genome):
(1) Acetyl-CoA + Oxaloacetate <=> Citrate. Citrate + CoA <=> Acetyl-CoA + H2O + Oxaloacetate (R00351, EC 2.3.3.1). Catalysed by citrate synthase: CIT1 (18249275).
(2) Citrate <=> Isocitrate. Citrate <=> cis-Aconitate + H2O (R01325, EC 4.2.1.3). Catalysed by aconitate hydratase: ACO1 (18250639). Then: Isocitrate <=> cis-Aconitate + H2O (R01900, EC 4.2.1.3). Catalysed by aconitate hydratase: ACO1. Alternatively: Citrate <=> Isocitrate (R01324, EC 4.2.1.3). Catalysed by aconitate hydratase: ACO1.
(3) Isocitrate => 2-Oxoglutarate. Isocitrate + NADP+ <=> Oxalosuccinate + NADPH + H+ (R01899, EC 1.1.1.42). Catalysed by isocitrate dehydrogenase: IDP1 (18247306), IDP2 (18247786). Then: Oxalosuccinate <=> 2-Oxoglutarate + CO2 (R00268, EC 1.1.1.42). Catalysed by isocitrate dehydrogenase: IDP1, IDP2. Alternatively: Isocitrate + NADP+ <=> 2-Oxoglutarate + CO2 + NADPH + H+ (R00267, EC 1.1.1.42). Catalysed by isocitrate dehydrogenase: IDP1, IDP2. Alternatively: Isocitrate + NAD+ <=> 2-Oxoglutarate + CO2 + NADH + H+ (R00709, EC 1.1.1.41). Catalysed by isocitrate dehydrogenase (NAD+): IDH1 (18245803), IDH2 (18246725).
(4) 2-Oxoglutarate + Enzyme N6-(lipoyl)lysine => [Dihydrolipoyllysine-residue succinyltransferase] S-succinyldihydrolipoyllysine. 2-Oxoglutarate + Thiamin diphosphate <=> 3-Carboxy-1-hydroxypropyl-ThPP + CO2 (R00621, EC 1.2.4.2). Catalysed by 2-oxoglutarate dehydrogenase E1 component: KGD1 (18245655). Then: 3-Carboxy-1-hydroxypropyl-ThPP + Enzyme N6-(lipoyl)lysine <=> [Dihydrolipoyllysine-residue succinyltransferase] S-succinyldihydrolipoyllysine + Thiamin diphosphate (R03316, EC 1.2.4.2). Catalysed by 2-oxoglutarate dehydrogenase E1 component: KGD1. Alternatively: 2-Oxoglutarate + Enzyme N6-(lipoyl)lysine <=> [Dihydrolipoyllysine-residue succinyltransferase] S-succinyldihydrolipoyllysine + CO2 (R01700, EC 1.2.4.2). Catalysed by 2-oxoglutarate dehydrogenase E1 component: KGD1.
(5) [Dihydrolipoyllysine-residue succinyltransferase] S-succinyldihydrolipoyllysine <=> Succinyl-CoA + Enzyme N6-(dihydrolipoyl)lysine. Succinyl-CoA + Enzyme N6-(dihydrolipoyl)lysine <=> CoA + [Dihydrolipoyllysine-residue succinyltransferase] S-succinyldihydrolipoyllysine (R02570, EC 2.3.1.61). Catalysed by 2-oxoglutarate dehydrogenase E2 component (dihydrolipoamide succinyltransferase): KGD2 (18247138).
(6) Enzyme N6-(dihydrolipoyl)lysine <=> Enzyme N6-(lipoyl)lysine. Enzyme N6-(dihydrolipoyl)lysine + NAD+ <=> Enzyme N6-(lipoyl)lysine + NADH + H+ (R07618, EC 1.8.1.4). Catalysed by dihydrolipoyl dehydrogenase: LPD1 (18248448).
(7) Succinyl-CoA <=> Succinate. GTP + Succinate + CoA <=> GDP + Orthophosphate + Succinyl-CoA (R00432, EC 6.2.1.4). Catalysed by succinyl-CoA synthetase alpha subunit: LSC1 (18248024); succinyl-CoA synthetase beta subunit: LSC2 (18248036). Alternatively: ITP + Succinate + CoA <=> IDP + Orthophosphate + Succinyl-CoA (R00727, EC 6.2.1.4). Catalysed by succinyl-CoA synthetase alpha subunit: LSC1; succinyl-CoA synthetase beta subunit: LSC2.
(8) Succinate <=> Fumarate. Quinone + Succinate <=> Hydroquinone + Fumarate (R02164, EC 1.3.5.1). Catalysed by succinate dehydrogenase (ubiquinone) flavoprotein subunit: SDH12 (18245569); succinate dehydrogenase (ubiquinone) iron-sulfur subunit: SDH2 (18246416); succinate dehydrogenase (ubiquinone) cytochrome b560 subunit: PSN45_001416 (18248474); succinate dehydrogenase (ubiquinone) membrane anchor subunit: SDH4 (18246521).
(9) Fumarate <=> (S)-Malate. (S)-Malate <=> Fumarate + H2O (R01082, EC 4.2.1.2). Catalysed by fumarate hydratase, class II: FUM12 (18248158).
(10) (S)-Malate <=> Oxaloacetate. (S)-Malate + NAD+ <=> Oxaloacetate + NADH + H+ (R00342, EC 1.1.1.37). Catalysed by malate dehydrogenase: MDH1-1 (18247798), MDH1-3 (18248007), MDH1 (18248455).

Pyruvate oxidation, pyruvate => acetyl-CoA (module M00307, complete in this genome):
(1) Pyruvate + Thiamin diphosphate => 2-(alpha-Hydroxyethyl)thiamine diphosphate. Pyruvate + Thiamin diphosphate <=> 2-(alpha-Hydroxyethyl)thiamine diphosphate + CO2 (R00014, EC 1.2.4.1). Catalysed by pyruvate dehydrogenase E1 component subunit alpha: PDA1 (18247816); pyruvate dehydrogenase E1 component subunit beta: PDB1 (18249876).
(2) 2-(alpha-Hydroxyethyl)thiamine diphosphate + Enzyme N6-(lipoyl)lysine <=> [Dihydrolipoyllysine-residue acetyltransferase] S-acetyldihydrolipoyllysine + Thiamin diphosphate (R03270, EC 1.2.4.1). Catalysed by pyruvate dehydrogenase E1 component subunit alpha: PDA1; pyruvate dehydrogenase E1 component subunit beta: PDB1.
(3) [Dihydrolipoyllysine-residue acetyltransferase] S-acetyldihydrolipoyllysine <=> Acetyl-CoA + Enzyme N6-(dihydrolipoyl)lysine. Acetyl-CoA + Enzyme N6-(dihydrolipoyl)lysine <=> CoA + [Dihydrolipoyllysine-residue acetyltransferase] S-acetyldihydrolipoyllysine (R02569, EC 2.3.1.12). Catalysed by pyruvate dehydrogenase E2 component (dihydrolipoyllysine-residue acetyltransferase): LAT1 (18246668).
Alternative to steps 1-3: Pyruvate => Acetyl-CoA. Pyruvate + CoA + NAD+ <=> Acetyl-CoA + CO2 + NADH + H+ (R00209, EC 1.2.1.104). Catalysed by pyruvate dehydrogenase E1 component subunit alpha: PDA1; pyruvate dehydrogenase E1 component subunit beta: PDB1; dihydrolipoyl dehydrogenase: LPD1; pyruvate dehydrogenase E2 component (dihydrolipoyllysine-residue acetyltransferase): LAT1.
(4) Enzyme N6-(dihydrolipoyl)lysine <=> Enzyme N6-(lipoyl)lysine. Reaction R07618 (LPD1), as in step 6 of module M00009.

Further reactions:
Oxaloacetate => Phosphoenolpyruvate. ATP + Oxaloacetate <=> ADP + Phosphoenolpyruvate + CO2 (R00341, EC 4.1.1.49). Catalysed by phosphoenolpyruvate carboxykinase (ATP): PCK1 (18246259).
Pyruvate => Oxaloacetate. ATP + Pyruvate + HCO3- <=> ADP + Orthophosphate + Oxaloacetate (R00344, EC 6.4.1.1). Catalysed by pyruvate carboxylase: PYC2 (18246021).

Modules complete in this genome:
Citrate cycle, first carbon oxidation, oxaloacetate => 2-oxoglutarate (M00010)
Citrate cycle, second carbon oxidation, 2-oxoglutarate => oxaloacetate (M00011)
Gluconeogenesis, oxaloacetate => fructose-6P (M00003)
Citrate cycle (TCA cycle, Krebs cycle) (M00009)
Pyruvate oxidation, pyruvate => acetyl-CoA (M00307)
